cell > organisation > cytoskeleton > mikrotubuli;cell
Chlamydomonas reinhardtii, MapMan bin assignment (MapMan 3, JGI v5.5)

Parent bin: cell > organisation > cytoskeleton
Child terms with annotated genes: cell > organisation > cytoskeleton > mikrotubuli;cell > organisation (11)

cell > organisation > cytoskeleton > mikrotubuli;cell > organisation (11):
- CHLRE_03g200150v5 (uncharacterized protein)
- CHLRE_06g300250v5 (uncharacterized protein)
- CHLRE_15g636300v5 (uncharacterized protein)
- CHLRE_12g542250v5 (uncharacterized protein)
- CHLRE_01g019150v5 (uncharacterized protein)
- CHLRE_04g216850v5 (uncharacterized protein)
- CHLRE_11g467745v5 (uncharacterized protein)
- CHLRE_02g095113v5 (uncharacterized protein)
- CHLRE_12g490250v5 (uncharacterized protein)
- CHLRE_09g394880v5 (uncharacterized protein)
- CHLRE_03g190950v5 (uncharacterized protein)
